Histidine biosynthesis in Stomatobaculum F0698

Genome GCF_030644385.1 (Clostridia); 2 of 11 orthologous groups present.

- PrsA, Phosphoribosylpyrophosphate synthetase (COG0462; EC 2.7.6.1): QU660_RS00115 (WP_304946329.1, 394 aa), QU660_RS04345 (WP_304947095.1, 403 aa)
  D-ribose 5-phosphate + ATP = 5-phospho-alpha-D-ribose 1-diphosphate + AMP + H(+)
- HisB1/GmhB, Histidinol phosphatase, HAD superfamily (COG0241; EC 3.1.3.15): QU660_RS01260 (WP_304946543.1, 434 aa)
  L-histidinol phosphate + H2O = L-histidinol + phosphate
Not found in this genome: HisG (COG0040), HisI2 (COG0140), HisI1 (COG0139), HisA (COG0106), HisF (COG0107), HisH (COG0118), HisB2 (COG0131), HIS2 (COG1387), HisD (COG0141)
